One subsystem of EMBL GEMs Devosia riboflavina IFO13584, a genome-scale metabolic model of Devosia riboflavina IFO13584: 83 reactions and 3 genes.
The model file names no subsystems; reactions are grouped by the subsystem or pathway that their identifiers have in BiGG, VMH, KEGG or MetaCyc, so a group may be only a fragment of its pathway.

- (R)-Propane-1,2-diol [extracellular space] <=> (R)-Propane-1,2-diol [periplasm]. (R)-Propane-1,2-diol transport via diffusion (extracellular to periplasm), no gene assigned.
- 2',3'-Cyclic AMP [extracellular space] <=> 2',3'-Cyclic AMP [periplasm]. 23cAMP transport via diffusion (extracellular to periplasm), no gene assigned.
- 2',3'-Cyclic CMP [extracellular space] <=> 2',3'-Cyclic CMP [periplasm]. 23cCMP transport via diffusion (extracellular to periplasm), no gene assigned.
- 2',3'-Cyclic GMP [extracellular space] <=> 2',3'-Cyclic GMP [periplasm]. 23cGMP transport via diffusion (extracellular to periplasm), no gene assigned.
- 2',3'-Cyclic UMP [extracellular space] <=> 2',3'-Cyclic UMP [periplasm]. 23cUMP transport via diffusion (extracellular to periplasm), no gene assigned.
- L-alanine-D-glutamate-meso-2,6-diaminoheptanedioate [extracellular space] <=> L-alanine-D-glutamate-meso-2,6-diaminoheptanedioate [periplasm]. LalaDgluMdap (tripeptide) transport via diffusion (extracellular to periplasm), no gene assigned.
- Acetate [extracellular space] <=> Acetate [periplasm]. Acetate transport via diffusion (extracellular to periplasm), encoded by WP_035082694.1.
- L-Aspartate [extracellular space] <=> L-Aspartate [periplasm]. L-aspartate transport via diffusion (extracellular to periplasm), no gene assigned.
- Butanesulfonate [extracellular space] <=> Butanesulfonate [periplasm]. Butanesulfonate transport via diffusion (extracellular to periplasm), encoded by WP_035082694.1.
- Butyrate (n-C4:0) [extracellular space] <=> Butyrate (n-C4:0) [periplasm]. Butyrate transport via diffusion (extracellular to periplasm), encoded by WP_035082694.1.
- Calcium [extracellular space] <=> Calcium [periplasm]. Calcium (Ca+2) transport via diffusion (extracellular to periplasm) (EC 3.6.3.8), encoded by WP_035082694.1.
- Cadmium [extracellular space] <=> Cadmium [periplasm]. Cadmium (Cd+2) transport via diffusion (extracellular to periplasm), encoded by WP_035082694.1.
- Chloride [extracellular space] <=> Chloride [periplasm]. Chloride (Cl-1) transport via diffusion (extracellular to periplasm), encoded by WP_035082694.1.
- CO2 [extracellular space] <=> CO2 [periplasm]. CO2 transport via diffusion (extracellular to periplasm), encoded by WP_035082694.1.
- Co2+ [extracellular space] <=> Co2+ [periplasm]. Cobalt (Co+2) transport via diffusion (extracellular to periplasm), encoded by WP_035082694.1.
- Cu2+ [extracellular space] <=> Cu2+ [periplasm]. Copper (Cu+2) transport via diffusion (extracellular to periplasm), encoded by WP_035082694.1.
- Cytidine [extracellular space] <=> Cytidine [periplasm]. Cytidine transport via diffusion (extracellular to periplasm), no gene assigned.
- D-Alanine [extracellular space] <=> D-Alanine [periplasm]. D-Alanine transport via diffusion (extracellular to periplasm), no gene assigned.
- D Arabinose [extracellular space] <=> D Arabinose [periplasm]. D-arabinose transport via diffusion (extracellular to periplasm), encoded by WP_035080806.1.
- Ethanesulfonate [extracellular space] <=> Ethanesulfonate [periplasm]. Ethanesulfonate transport via diffusion (extracellular to periplasm), encoded by WP_035082694.1.
- Ethanol [extracellular space] <=> Ethanol [periplasm]. Ethanol transport via diffusion (extracellular to periplasm), encoded by WP_035082694.1.
- Fe2+ [extracellular space] <=> Fe2+ [periplasm]. Iron (II) transport via diffusion (extracellular to periplasm), encoded by WP_035082694.1.
- Fe3+ [extracellular space] <=> Fe3+ [periplasm]. Iron (III) transport via diffusion (extracellular to periplasm), encoded by WP_035082694.1.
- Formate [extracellular space] <=> Formate [periplasm]. Formate transport via diffusion (extracellular to periplasm), encoded by WP_035082694.1.
- Sn-Glycero-3-phosphocholine [extracellular space] <=> Sn-Glycero-3-phosphocholine [periplasm]. Glycero-3-phosphocholine transport via diffusion (extracellular to periplasm), no gene assigned.
- Sn-Glycero-3-phosphoethanolamine [extracellular space] <=> Sn-Glycero-3-phosphoethanolamine [periplasm]. Glycero-3-phosphoethanolamine transport via diffusion (extracellular to periplasm), no gene assigned.
- Sn-Glycero-3-phospho-1-inositol [extracellular space] <=> Sn-Glycero-3-phospho-1-inositol [periplasm]. Glycero-3-phospho-1-inositol transport via diffusion (extracellular to periplasm), no gene assigned.
- Glycerophosphoserine [extracellular space] <=> Glycerophosphoserine [periplasm]. Glycerophosphserine transport via diffusion (extracellular to periplasm), no gene assigned.
- L-Galactonate [extracellular space] <=> L-Galactonate [periplasm]. L-galactonate transport via diffusion (extracellular to periplasm), no gene assigned.
- D-Galacturonate [extracellular space] <=> D-Galacturonate [periplasm]. D-galacturonate transport via diffusion (extracellular to periplasm), encoded by WP_035082694.1.
- D-Gluconate [extracellular space] <=> D-Gluconate [periplasm]. D-gluconate transport via diffusion (extracellular to periplasm), no gene assigned.
- D-Glucose [extracellular space] <=> D-Glucose [periplasm]. Glucose transport via diffusion (extracellular to periplasm), no gene assigned.
- D-Glucuronate [extracellular space] <=> D-Glucuronate [periplasm]. D-glucuronat transport via diffusion (extracellular to periplasm), encoded by WP_035082694.1.
- L-Glutamate [extracellular space] <=> L-Glutamate [periplasm]. L-glutamate transport via diffusion (extracellular to periplasm), no gene assigned.
- Glycerol 2-phosphate [extracellular space] <=> Glycerol 2-phosphate [periplasm]. Glycerol-2-phosphate transport via diffusion (extracellular to periplasm), no gene assigned.
- Glycerol [extracellular space] <=> Glycerol [periplasm]. Glycerol transport via diffusion (extracellular to periplasm), encoded by WP_035082694.1.
- Glycine [extracellular space] <=> Glycine [periplasm]. Glycine transport via diffusion (extracellular to periplasm), no gene assigned.
- Guanosine [extracellular space] <=> Guanosine [periplasm]. Guanosine transport via diffusion (extracellular to periplasm), no gene assigned.
- H2O [extracellular space] <=> H2O [periplasm]. H2O transport via diffusion (extracellular to periplasm), encoded by WP_035082694.1 or WP_035085694.1 (can also be spontaneous).
- H2 [extracellular space] <=> H2 [periplasm]. Hydrogen transport via diffusion (extracellular to periplasm), encoded by WP_035082694.1.
- Hg2+ [extracellular space] <=> Hg2+ [periplasm]. Mercury (Hg+2) transport via diffusion (extracellular to periplasm), no gene assigned.
- L-Histidine [extracellular space] <=> L-Histidine [periplasm]. L-histidine transport via diffusion (extracellular to periplasm), no gene assigned.
- L-Homoserine [extracellular space] <=> L-Homoserine [periplasm]. L-homoserine transport via diffusion (extracellular to periplasm), no gene assigned.
- H+ [extracellular space] <=> H+ [periplasm]. Proton transport via diffusion (extracellular to periplasm), encoded by WP_035082694.1.
- Hexanoate (n-C6:0) [extracellular space] <=> Hexanoate (n-C6:0) [periplasm]. Hexanoate transport via diffusion (extracellular to periplasm), no gene assigned.
- Hypoxanthine [extracellular space] <=> Hypoxanthine [periplasm]. Hypoxanthine transport via diffusion (extracellular to periplasm), encoded by WP_035082694.1.
- L-Isoleucine [extracellular space] <=> L-Isoleucine [periplasm]. L-isoleucine transport via diffusion (extracellular to periplasm), encoded by WP_035082694.1.
- Isethionic acid [extracellular space] <=> Isethionic acid [periplasm]. Isethionate transport via diffusion (extracellular to periplasm), encoded by WP_035082694.1.
- Potassium [extracellular space] <=> Potassium [periplasm]. Potassium transport via diffusion (extracellular to periplasm), encoded by WP_035082694.1.
- L-Leucine [extracellular space] <=> L-Leucine [periplasm]. L-leucine transport via diffusion (extracellular to periplasm), encoded by WP_035082694.1.
- L-Lysine [extracellular space] <=> L-Lysine [periplasm]. L-lysine transport via diffusion (extracellular to periplasm), encoded by WP_035082694.1.
- Melibiose [extracellular space] <=> Melibiose [periplasm]. Melibiose transport via diffusion (extracellular to periplasm), no gene assigned.
- Methanol [extracellular space] <=> Methanol [periplasm]. Methanol transport via diffusion (extracellular to periplasm), encoded by WP_035082694.1.
- L-Methionine [extracellular space] <=> L-Methionine [periplasm]. L-methionine transport via diffusion (extracellular to periplasm), no gene assigned.
- Magnesium [extracellular space] <=> Magnesium [periplasm]. Magnesium (Mg+2) transport via diffusion (extracellular to periplasm), encoded by WP_035082694.1.
- Mn2+ [extracellular space] <=> Mn2+ [periplasm]. Manganese (Mn+2) transport via diffusion (extracellular to periplasm), encoded by WP_035082694.1.
- Molybdate [extracellular space] <=> Molybdate [periplasm]. Molybdate transport via diffusion (extracellular to periplasm), encoded by WP_035082694.1.
- Methanesulfonate [extracellular space] <=> Methanesulfonate [periplasm]. Methanesulfonate transport via diffusion (extracellular to periplasm), encoded by WP_035082694.1.
- Sodium [extracellular space] <=> Sodium [periplasm]. Sodium transport via diffusion (extracellular to periplasm), encoded by WP_035082694.1.
- Ammonium [extracellular space] <=> Ammonium [periplasm]. Ammonia transport via diffusion (extracellular to periplasm), encoded by WP_035082694.1 (can also be spontaneous).
- Nickel [extracellular space] <=> Nickel [periplasm]. Nickel transport via diffusion (extracellular to periplasm), encoded by WP_035082694.1.
- Nitrite [extracellular space] <=> Nitrite [periplasm]. Nitrite transport via diffusion (extracellular to periplasm), encoded by WP_035082694.1.
- Nitrate [extracellular space] <=> Nitrate [periplasm]. Nitrate transport via diffusion (extracellular to periplasm), encoded by WP_035082694.1.
- Oxaloacetate [extracellular space] <=> Oxaloacetate [periplasm]. Oxaloacetate transport via diffusion extracellular to periplasm (EC 5.3.2.2), no gene assigned.
- Ornithine [extracellular space] <=> Ornithine [periplasm]. Ornithine transport via diffusion (extracellular to periplasm), no gene assigned.
- Phenylacetaldehyde [extracellular space] <=> Phenylacetaldehyde [periplasm]. Phenethylacetaldehyde transport via diffusion (extracellular to periplasm), no gene assigned.
- Phosphate [extracellular space] <=> Phosphate [periplasm]. Phosphate transport via diffusion (extracellular to periplasm), encoded by WP_035082694.1.
- Propionate (n-C3:0) [extracellular space] <=> Propionate (n-C3:0) [periplasm]. Propionate transport via diffusion, encoded by WP_035082694.1.
- Phenylpropanoate [extracellular space] <=> Phenylpropanoate [periplasm]. 3-phenylpropionate transport via diffusion (extracellular to periplasm), no gene assigned.
- L-Prolinylglycine [extracellular space] <=> L-Prolinylglycine [periplasm]. L-Prolinylglycine transport via diffusion (extracellular to periplasm), no gene assigned.
- L-Proline [extracellular space] <=> L-Proline [periplasm]. L-proline transport via diffusion (extracellular to periplasm), no gene assigned.
- Pyruvate [extracellular space] <=> Pyruvate [periplasm]. Pyruvate transport via diffusion (extracellular to periplasm), encoded by WP_035082694.1.
- D-Ribose [extracellular space] <=> D-Ribose [periplasm]. Ribose transport via diffusion (extracellular to periplasm), no gene assigned.
- Shikimate [extracellular space] <=> Shikimate [periplasm]. Shikimate transport via diffusion (extracellular to periplasm), no gene assigned.
- Sulfite [extracellular space] <=> Sulfite [periplasm]. Sulfite transport via diffusion (extracellular to periplasm), encoded by WP_035082694.1.
- Sulfate [extracellular space] <=> Sulfate [periplasm]. Sulfate transport via diffusion (extracellular to periplasm), encoded by WP_035082694.1.
- Sulfoacetate [extracellular space] <=> Sulfoacetate [periplasm]. Sulfoaceate transport via diffusion (extracellular to periplasm), encoded by WP_035082694.1.
- D-tartrate [extracellular space] <=> D-tartrate [periplasm]. D-tartrate transport via diffusion (extracellular to periplasm), no gene assigned.
- Taurine [extracellular space] <=> Taurine [periplasm]. Taurine transport via diffusion (extracellular to periplasm), encoded by WP_035082694.1.
- Thiosulfate [extracellular space] <=> Thiosulfate [periplasm]. Thiosulfate transport via diffusion (extracellular to periplasm), encoded by WP_035082694.1.
- L-Valine [extracellular space] <=> L-Valine [periplasm]. L-valine transport via diffusion (extracellular to periplasm), encoded by WP_035082694.1.
- D-Xylose [extracellular space] <=> D-Xylose [periplasm]. D-xylose transport via diffusion (extracellular to periplasm), no gene assigned.
- Zinc [extracellular space] <=> Zinc [periplasm]. Zinc (Zn+2) transport via diffusion (extracellular to periplasm), encoded by WP_035082694.1.

Genes: WP_035082694.1, WP_035080806.1, WP_035085694.1

Subsystem: Transport, Outer Membrane Porin